NADH dehydrogenase in Skermanella pratensis W17

Genome GCF_008843145.1 (Alphaproteobacteria); 14 of 15 orthologous groups present.

- NuoB, NADH:ubiquinone oxidoreductase 20 kD subunit (chain B) or related Fe-S oxidoreductase (COG0377; EC 7.1.1.2): DPR14_RS13960 (WP_246148153.1, 205 aa)
- NuoD, NADH:ubiquinone oxidoreductase 49 kD subunit (chain D) (COG0649; EC 7.1.1.2): DPR14_RS13950 (WP_158045694.1, 398 aa)
- NuoK, NADH:ubiquinone oxidoreductase subunit 11 or 4L (chain K) (COG0713; EC 7.1.1.2): DPR14_RS13915 (WP_158045687.1, 102 aa)
- NuoA, NADH:ubiquinone oxidoreductase subunit 3 (chain A) (COG0838; EC 7.1.1.2): DPR14_RS13965 (WP_158045696.1, 122 aa)
- NuoJ, NADH:ubiquinone oxidoreductase subunit 6 (chain J) (COG0839; EC 7.1.1.2): DPR14_RS13920 (WP_158045688.1, 204 aa)
- NuoC, NADH:ubiquinone oxidoreductase 27 kD subunit (chain C) (COG0852; EC 7.1.1.2): DPR14_RS13955 (WP_158045695.1, 213 aa)
- NuoH, NADH:ubiquinone oxidoreductase subunit 1 (chain H) (COG1005; EC 7.1.1.2): DPR14_RS13930 (WP_158045690.1, 335 aa)
- NuoM, NADH:ubiquinone oxidoreductase subunit 4 (chain M) (COG1008; EC 7.1.1.2): DPR14_RS13905 (WP_158045685.1, 504 aa)
- NuoL, Membrane H+-translocase/NADH:ubiquinone oxidoreductase subunit 5 (chain L)/Multisubunit Na+/H+ antiporter, MnhA subunit (COG1009; EC 7.1.1.2): DPR14_RS03015 (WP_158043856.1, 793 aa), DPR14_RS12215 (WP_158045382.1, 550 aa), DPR14_RS13910 (WP_158045686.1, 641 aa)
- NuoG, NADH dehydrogenase/NADH:ubiquinone oxidoreductase 75 kD subunit (chain G) (COG1034; EC 7.1.1.2): DPR14_RS13935 (WP_158045691.1, 687 aa)
- NuoI, Formate hydrogenlyase subunit 6/NADH:ubiquinone oxidoreductase 23 kD subunit (chain I) (COG1143; EC 7.1.1.2): DPR14_RS13925 (WP_158045689.1, 162 aa)
- NuoF, NADH:ubiquinone oxidoreductase, NADH-binding 51 kD subunit (chain F) (COG1894; EC 7.1.1.2): DPR14_RS13940 (WP_158045692.1, 429 aa)
- NuoE, NADH:ubiquinone oxidoreductase 24 kD subunit (chain E) (COG1905; EC 7.1.1.2): DPR14_RS13945 (WP_158045693.1, 216 aa)
- NDUFA12, NADH:ubiquinone oxidoreductase NDUFA12 subunit (Leigh syndrome) (COG3761): DPR14_RS06275 (WP_158044383.1, 128 aa)
Not found in this genome: NuoN (COG1007)
